# Styrene degradation - Streptococcus salivarius CCHSS3
KEGG pathway ssr00643
Organism: Streptococcus salivarius CCHSS3 (Prokaryotes > Bacteria > Bacilli > Streptococcus)
Genes are placed on KEGG's reference pathway by orthology. The organism may not use every step.
Class: Metabolism > Xenobiotics biodegradation and metabolism

## Reactions
  Acrylamide => Acrylic acid. Acrylic acid + Ammonia <=> Acrylamide + H2O (R05551, EC 3.5.1.4). Catalysed by amidase: nylA (SALIVB_1013).
  3-Vinylcatechol => 2-Hydroxy-6-oxoocta-2,4,7-trienoate. 3-Vinylcatechol + Oxygen <=> 2-Hydroxy-6-oxoocta-2,4,7-trienoate (R05404, EC 1.13.11.2). Catalysed by catechol 2,3-dioxygenase: SALIVB_0732.
  2-Phenylacetamide => Phenylacetic acid. 2-Phenylacetamide + H2O <=> Phenylacetic acid + Ammonia (R02540, EC 3.5.1.4). Catalysed by amidase: nylA.
